Asparagine biosynthesis in Cohaesibacter ES.047

Genome GCF_900215505.1 (Alphaproteobacteria); 1 of 2 orthologous groups present.

- AsnB, Asparagine synthetase B (glutamine-hydrolyzing) (COG0367; EC 6.3.5.4): CPH65_RS00565 (WP_096171661.1, 591 aa)
  L-aspartate + L-glutamine + ATP + H2O = L-asparagine + L-glutamate + AMP + diphosphate + H(+)
Not found in this genome: AsnA (COG2502)
